AMP biosynthesis via salvage pathway in Helicobacter cetorum MIT 99-5656

Class: Purine metabolism. Proteins placed by automatic annotation (unreviewed entries).

Sub-pathway: AMP from ADP
Step 1 of 1: adenylate kinase (EC 2.7.4.3). Genes: adk (HCD_05355, I0ET04)
  AMP + ATP = 2 ADP [RHEA:12973]

Sub-pathway: AMP from adenine
Step 1 of 1: adenine phosphoribosyltransferase (EC 2.4.2.7). Genes: apt (HCD_01400, I0EQU3)
  AMP + diphosphate = 5-phospho-alpha-D-ribose 1-diphosphate + adenine [RHEA:16609]
